A KEGG organism pathway
Organism: Sarcophilus harrisii (Tasmanian devil) (Eukaryotes > Animals > Mammals > other Metatheria)
Projected from a reference pathway through KEGG orthologs, so not all of it need apply to this organism.

Interactions and regulation (reference wiring, genes placed by orthology):
Key: -> activation, -| inhibition, => induced expression, =| repressed expression, --- binding, -+- dissociation, ..> indirect effect, -/- lost interaction, ... state change.
TLR4 -> TICAM1 (indirect effect)
TICAM1 => 100914443 [IFNB]; 100918907 [CCL2] (indirect effect)
IFNG -> IFNGR1/IFNGR2
IFNGR1/IFNGR2 -> NOS2 (indirect effect)
TNF -> TNFRSF1A
TNFRSF1A -> NOS2 (indirect effect)
the complex of TLR6 + TLR2 -> MYD88
MYD88 -> IRAK1/IRAK4
MYD88 -> NOS2 (indirect effect)
IRAK1/IRAK4 -> TRAF6
TRAF6 -> MAP2K4; IKBKG/CHUK/IKBKB (indirect effect)
TRAF6 -> MAPK1/MAPK3; MAPK14 group (MAPK14, MAPK13, MAPK12, MAPK11) (phosphorylation, indirect effect)
MAP2K4 -> MAPK9/MAPK10/MAPK8 (phosphorylation)
MAPK9/MAPK10/MAPK8 -> FOS/JUN (phosphorylation)
FOS/JUN => 100914443 [IFNB]; 100918907 [CCL2]; TNF; IL12A/IL12B; IL6; CXCL8; 100918041 [CCL3] group (100918041 [CCL3], 100919171 [CCL3], 105750536 [CCL3], 111720949 [CCL3])
MAPK14 group -> FOS/JUN
MAPK14 group -> PPP2R1B group (PPP2R1B, PPP2R1A, PPP2R2C, PPP2R2A, PPP2R2B, PPP2R2D, PPP2CB, PPP2CA, 100932648 [PPP2C]) (indirect effect)
PPP2R1B group -| IRAK1/IRAK4 (dephosphorylation)
MAPK1/MAPK3 -> FOS/JUN
IKBKG/CHUK/IKBKB phosphorylates NFKBIA
NFKBIA -+- NFKB1/RELA
NFKB1/RELA -> PPP2R1B group
NFKB1/RELA => IL1B
TLR9 -> MYD88
CALR/100926396 [CALR] -| 100918112 [C1QG]
IL10 -| NOS2 (indirect effect)
TGFB1/TGFB2/TGFB3 -| NOS2 (indirect effect)
100932537 [ACE]/100932800 [ACE] -| KNG1
KNG1 -> BDKRB2
BDKRB2 -> GNAQ group (GNAQ, GNA11, GNA15, 100915922 [GNA14])
GNAQ group -> PLCB3 group (PLCB3, PLCB2, PLCB4, PLCB1) (indirect effect)
GNAI2 group (GNAI2, GNAI1, GNAI3, GNAO1) -> PLCB3 group (indirect effect)
GNAS/GNAL -> ADCY1 (indirect effect)
PIK3R1 group (PIK3R1, PIK3R2, PIK3R3, PIK3CB, PIK3CA, PIK3CD) -> AKT3/AKT1/AKT2 via Phosphatidylinositol-3,4,5-trisphosphate
FASLG -> FAS
FAS -> FADD
FADD -> CASP8
FADD --- CFLAR
CFLAR -| CASP8
TNFRSF1A -> FADD (indirect effect)
the complex of TGFBR1 + TGFBR2 -> SMAD2 (phosphorylation)
SMAD2 => SERPINE1
FAS -> CASP8 (indirect effect)
CASP8 -> NFKBIA (indirect effect)
NFKB1/RELA => 100935068 [IL2]
CD3E group (CD3E, CD247, 100925080 [CD3D], 100924822 [CD3G]) -> CASP8 (indirect effect)

Genes:
TLR4 (100927125): toll-like receptor 4 [K10160]
TICAM1 (100921575): TIR domain-containing adapter molecule 1 isoform X1 [K05842]
TLR2 (100932981): toll-like receptor 2 [K10159]
TLR6 (100920495): toll-like receptor 6 [K10169]
TLR9 (100932593): toll-like receptor 9 [K10161]
MYD88 (100927751): myeloid differentiation primary response protein MyD88 [K04729]
IRAK1 (100923900): interleukin-1 receptor-associated kinase 1 isoform X1 [K04730; EC 2.7.11.1]
IRAK4 (100934112): interleukin-1 receptor-associated kinase 4 [K04733; EC 2.7.11.1]
TRAF6 (100922331): TNF receptor-associated factor 6 [K03175; EC 2.3.2.27]
MAP2K4 (100931587): dual specificity mitogen-activated protein kinase kinase 4 isoform X1 [K04430; EC 2.7.12.2]
MAPK9 (100924267): mitogen-activated protein kinase 9 isoform X1 [K04440; EC 2.7.11.24]
MAPK10 (100928480): mitogen-activated protein kinase 10 isoform X1 [K04440; EC 2.7.11.24]
MAPK8 (100930815): mitogen-activated protein kinase 8 isoform X1 [K04440; EC 2.7.11.24]
MAPK1 (100913231): mitogen-activated protein kinase 1 isoform X1 [K04371; EC 2.7.11.24]
MAPK3 (100934330): mitogen-activated protein kinase 3 [K04371; EC 2.7.11.24]
MAPK14 (100925013): mitogen-activated protein kinase 14 isoform X2 [K04441; EC 2.7.11.24]
MAPK13 (100925447): mitogen-activated protein kinase 13 [K04441; EC 2.7.11.24]
MAPK12 (100928729): mitogen-activated protein kinase 12 isoform X1 [K04441; EC 2.7.11.24]
MAPK11 (100928990): LOW QUALITY PROTEIN: mitogen-activated protein kinase 11 [K04441; EC 2.7.11.24]
FOS (100924435): proto-oncogene c-Fos [K04379]
JUN (116423739): transcription factor AP-1 [K04448]
IKBKG (100926701): NF-kappa-B essential modulator isoform X3 [K07210]
CHUK (100913624): inhibitor of nuclear factor kappa-B kinase subunit alpha isoform X1 [K04467; EC 2.7.11.10]
IKBKB (100928932): inhibitor of nuclear factor kappa-B kinase subunit beta isoform X1 [K07209; EC 2.7.11.10]
NFKBIA (100919027): LOW QUALITY PROTEIN: NF-kappa-B inhibitor alpha [K04734]
NFKB1 (100917619): nuclear factor NF-kappa-B p105 subunit isoform X1 [K02580]
RELA (100932473): transcription factor p65 [K04735]
100914443: interferon beta [K05415]
100918907: C-C motif chemokine 2 [K14624]
TNF (100921875): tumor necrosis factor [K03156]
IL12A (100914201): interleukin-12 subunit alpha [K05406]
IL12B (100932486): interleukin-12 subunit beta [K05425]
IL6 (105750762): interleukin-6 [K05405]
CXCL8 (100933600): interleukin-8 [K10030]
100918041: C-C motif chemokine 3 [K05408]
100919171: C-C motif chemokine 3-like 1 [K05408]
105750536: C-C motif chemokine 3 [K05408]
111720949: C-C motif chemokine 3-like [K05408]
IL1B (100922350): interleukin-1 beta [K04519]
PPP2R1B (100922551): serine/threonine-protein phosphatase 2A 65 kDa regulatory subunit A beta isoform isoform X1 [K03456]
PPP2R1A (100927161): serine/threonine-protein phosphatase 2A 65 kDa regulatory subunit A alpha isoform [K03456]
PPP2R2C (100922930): protein phosphatase 2, regulatory subunit B, gamma isoform X1 [K04354]
PPP2R2A (100931978): serine/threonine-protein phosphatase 2A 55 kDa regulatory subunit B alpha isoform isoform X1 [K04354]
PPP2R2B (100933266): serine/threonine-protein phosphatase 2A 55 kDa regulatory subunit B beta isoform isoform X3 [K04354]
PPP2R2D (100935274): serine/threonine-protein phosphatase 2A 55 kDa regulatory subunit B delta isoform isoform X1 [K04354]
PPP2CB (100921980): serine/threonine-protein phosphatase 2A catalytic subunit beta isoform [K04382; EC 3.1.3.16]
PPP2CA (100927043): serine/threonine-protein phosphatase 2A catalytic subunit alpha isoform [K04382; EC 3.1.3.16]
100932648: serine/threonine-protein phosphatase 2A catalytic subunit beta isoform-like [K04382; EC 3.1.3.16]
IFNG (105750683): interferon gamma [K04687]
IFNGR1 (111720994): interferon gamma receptor 1 [K05132]
IFNGR2 (100929576): interferon gamma receptor 2 [K05133]
TNFRSF1A (100919788): tumor necrosis factor receptor superfamily member 1A [K03158]
NOS2 (100927789): nitric oxide synthase, inducible [K13241; EC 1.14.13.39]
C3 (100934148): complement C3 [K03990]
CALR (100918092): calreticulin [K08057]
100926396: calreticulin-like [K08057]
100918112: complement C1q subcomponent subunit C [K03988]
IL10 (100917955): LOW QUALITY PROTEIN: interleukin-10 [K05443]
TGFB1 (100932607): LOW QUALITY PROTEIN: transforming growth factor beta-1 proprotein [K13375]
TGFB2 (100914910): transforming growth factor beta-2 proprotein [K13376]
TGFB3 (100929617): transforming growth factor beta-3 proprotein [K13377]
100932537: angiotensin-converting enzyme isoform X2 [K01283; EC 3.4.15.1]
100932800: angiotensin-converting enzyme-like protein Ace3 [K01283; EC 3.4.15.1]
KNG1 (100931404): kininogen-1 isoform X1 [K03898]
BDKRB2 (100918161): B2 bradykinin receptor [K03916]
GNAQ (100916183): guanine nucleotide-binding protein G(q) subunit alpha isoform X1 [K04634]
GNA11 (100920179): guanine nucleotide-binding protein subunit alpha-11 [K04635]
100915922: guanine nucleotide-binding protein subunit alpha-14 [K04636]
GNA15 (100918864): guanine nucleotide-binding protein subunit alpha-15 [K04637]
PLCB3 (100922938): 1-phosphatidylinositol 4,5-bisphosphate phosphodiesterase beta-3 [K05858; EC 3.1.4.11]
PLCB2 (100929015): 1-phosphatidylinositol 4,5-bisphosphate phosphodiesterase beta-2 isoform X1 [K05858; EC 3.1.4.11]
PLCB4 (100934049): 1-phosphatidylinositol 4,5-bisphosphate phosphodiesterase beta-4 isoform X1 [K05858; EC 3.1.4.11]
PLCB1 (100934311): 1-phosphatidylinositol 4,5-bisphosphate phosphodiesterase beta-1 isoform X1 [K05858; EC 3.1.4.11]
GNAI2 (100914706): guanine nucleotide-binding protein G(i) subunit alpha-2 [K04630]
GNAI1 (100916740): guanine nucleotide-binding protein G(i) subunit alpha-1 isoform X1 [K04630]
GNAI3 (100928725): guanine nucleotide-binding protein G(i) subunit alpha [K04630]
GNAO1 (100914773): guanine nucleotide-binding protein G(o) subunit alpha isoform X1 [K04534]
GNAS (100930666): guanine nucleotide-binding protein G(s) subunit alpha [K04632]
GNAL (100931638): guanine nucleotide-binding protein G(olf) subunit alpha [K04633]
ADCY1 (100922193): adenylate cyclase type 1 [K08041; EC 4.6.1.1]
PIK3R1 (100924976): phosphatidylinositol 3-kinase regulatory subunit alpha isoform X2 [K02649]
PIK3R2 (100926892): phosphatidylinositol 3-kinase regulatory subunit beta [K02649]
PIK3R3 (100935230): phosphatidylinositol 3-kinase regulatory subunit gamma isoform X1 [K02649]
PIK3CB (100929811): phosphatidylinositol 4,5-bisphosphate 3-kinase catalytic subunit beta isoform [K00922; EC 2.7.1.153]
PIK3CA (100932099): phosphatidylinositol 4,5-bisphosphate 3-kinase catalytic subunit alpha isoform [K00922; EC 2.7.1.153]
PIK3CD (105749979): phosphatidylinositol 4,5-bisphosphate 3-kinase catalytic subunit delta isoform [K00922; EC 2.7.1.153]
AKT3 (100913262): RAC-gamma serine/threonine-protein kinase [K04456; EC 2.7.11.1]
AKT1 (100917987): RAC-alpha serine/threonine-protein kinase [K04456; EC 2.7.11.1]
AKT2 (100925440): RAC-beta serine/threonine-protein kinase [K04456; EC 2.7.11.1]
TGFBR2 (100913352): TGF-beta receptor type-2 [K04388; EC 2.7.11.30]
TGFBR1 (100913844): TGF-beta receptor type-1 isoform X1 [K04674; EC 2.7.11.30]
SMAD2 (100914956): mothers against decapentaplegic homolog 2 isoform X1 [K04500]
SERPINE1 (100922915): plasminogen activator inhibitor 1 [K03982]
FASLG (100919776): tumor necrosis factor ligand superfamily member 6 isoform X1 [K04389]
FAS (105749219): tumor necrosis factor receptor superfamily member 6 [K04390]
FADD (100925732): FAS-associated death domain protein [K02373]
CASP8 (100931580): caspase-8 [K04398; EC 3.4.22.61]
CFLAR (100927927): CASP8 and FADD-like apoptosis regulator [K04724]
100925080: T-cell surface glycoprotein CD3 delta chain [K06450]
CD3E (100919058): T-cell surface glycoprotein CD3 epsilon chain [K06451]
100924822: T-cell surface glycoprotein CD3 gamma chain [K06452]
CD247 (100935395): T-cell surface glycoprotein CD3 zeta chain [K06453]
100935068: uncharacterized LOC100935068 precursor [K05429]

The pathway described above: Chagas disease - Sarcophilus harrisii (Tasmanian devil)
KEGG pathway shr05142
Class: Human Diseases > Infectious disease: parasitic
